One subsystem of EMBL GEMs Mycobacterium marinum E11, a genome-scale metabolic model of Mycobacterium marinum E11: 4 reactions and 4 genes.
The model file names no subsystems; reactions are grouped by the subsystem or pathway that their identifiers have in BiGG, VMH, KEGG or MetaCyc, so a group may be only a fragment of its pathway.

1. FMNH2 dependent monooxygenase
   Reduced FMN + O2 + Taurine => Aminoacetaldehyde + FMN + H+ + H2O + Sulfite  (cytosol)
   Genes: MMARE11_RS19905 [WP_038580431_1]

2. Aminoacetaldehyde oxidation
   Aminoacetaldehyde + H2O + NAD+ => Glycine + 2 H+ + NADH  (cytosol)
   Genes: adh [WP_012396442_1]

3. MSHAMID
   H2O + Bimane conjugated mycothiol (mtb) => 1D-myo-inositol 2-deoxy-D-glucopyranoside + Acetyl-cystine-bimane  (cytosol)
   Genes: mca [WP_012395944_1]

4. Mycothiol synthase
   Acetyl-CoA + Cys-1D-myo-inositol 2-deoxy-D-glucopyranoside => CoA + Mycothiol (reduced)  (cytosol)
   Genes: mshD [WP_020730774_1]

Subsystem: Sulfur metabolism